Gut microbiome atlas model msp_0640: D-Glutamine and D-glutamate metabolism
Organism: unclassified Oscillibacter (metagenomic species pangenome msp_0640)
3 reactions.
The model file names no subsystems; reactions are grouped by the subsystem or pathway that their identifiers have in BiGG, VMH, KEGG or MetaCyc, so a group may be only a fragment of its pathway.

1. L-Glutamate racemase, EC 5.1.1.3
   L-Glutamate <-> D-Glutamate  (cytosol)

2. UDP-N-acetylmuramoyl-L-alanine:D-glutamate ligase(ADP-forming), EC 6.3.2.9
   ATP + D-Glutamate + UDP-N-acetylmuramoyl-L-alanine -> ADP + Phosphate + H+ + UDP-N-acetylmuramoyl-L-alanyl-D-glutamate  (cytosol)

3. UDP-N-acetylmuramate:L-alanine ligase (ADP-forming), EC 6.3.2.8
   ATP + L-Alanine + UDP-MurNAc -> ADP + Phosphate + H+ + UDP-N-acetylmuramoyl-L-alanine  (cytosol)